Gut microbiome atlas model msp_1828: Inositol phosphate metabolism
Organism: unclassified Prevotellaceae (metagenomic species pangenome msp_1828)
4 reactions.
The model file names no subsystems; reactions are grouped by the subsystem or pathway that their identifiers have in BiGG, VMH, KEGG or MetaCyc, so a group may be only a fragment of its pathway.

- H2O + Inositol 1-phosphate => Phosphate + H+ + L-Inositol in the cytosol. myo-Inositol 1-phosphate phosphahydrolase (EC 3.1.3.25), no gene assigned.
- H2O + Inositol 4-phosphate => Phosphate + H+ + L-Inositol in the cytosol. myo-Inositol 4-phosphate phosphahydrolase (EC 3.1.3.25), no gene assigned.
- H2O + Phytate => Phosphate + H+ + Inositol 1,2,4,5,6-pentakisphosphate in the cytosol. myo-Inositol-hexakisphosphate 3-phosphohydrolase (EC 3.1.3.8, 3.1.3.62), no gene assigned.
- ATP + 1-Phosphatidyl-myo-inositol => ADP + Phosphatidylinositol 4-phosphate in the cytosol. ATP:1-Phosphatidyl-1D-myo-inositol 4-phosphotransferase (EC 2.7.1.67), no gene assigned.